Tetrahydrobiopterin biosynthesis in Oenanthe oenanthe

Class: Cofactor biosynthesis. Proteins placed by automatic annotation (unreviewed entries).

Other members. Genes: Pts (OENOEN_R02844, A0A7L1E3M4)
